A KEGG organism pathway
Organism: Legionella hackeliae (Prokaryotes > Bacteria > other Gammaproteobacteria > Legionella)
Derived from the reference map by orthology, which does not show that the pathway is active here.

## Reaction sequence 1 (genes listed for only part of it)
(1) GTP => 2,5-Diamino-6-(5-phospho-D-ribosylamino)pyrimidin-4(3H)-one. GTP + 4 H2O <=> Formate + 2,5-Diamino-6-(5-phospho-D-ribosylamino)pyrimidin-4(3H)-one + 2 Orthophosphate (R00425, EC 3.5.4.25). Catalysed by 3,4-dihydroxy 2-butanone 4-phosphate synthase / GTP cyclohydrolase II: ribBA (LHA_1384).
(2) 2,5-Diamino-6-(5-phospho-D-ribosylamino)pyrimidin-4(3H)-one => 5-Amino-6-(5'-phosphoribosylamino)uracil. 2,5-Diamino-6-(5-phospho-D-ribosylamino)pyrimidin-4(3H)-one + H2O <=> 5-Amino-6-(5'-phosphoribosylamino)uracil + Ammonia (R03459, EC 3.5.4.26). Catalysed by diaminohydroxyphosphoribosylaminopyrimidine deaminase / 5-amino-6-(5-phosphoribosylamino)uracil reductase: ribD (LHA_1382).
(3) 5-Amino-6-(5'-phosphoribosylamino)uracil => 5-Amino-6-(5'-phospho-D-ribitylamino)uracil. 5-Amino-6-(5'-phospho-D-ribitylamino)uracil + NADP+ <=> 5-Amino-6-(5'-phosphoribosylamino)uracil + NADPH + H+ (R03458, EC 1.1.1.193). Catalysed by diaminohydroxyphosphoribosylaminopyrimidine deaminase / 5-amino-6-(5-phosphoribosylamino)uracil reductase: ribD.
(4) 5-Amino-6-(5'-phospho-D-ribitylamino)uracil => 5-Amino-6-(1-D-ribitylamino)uracil. Reaction R07280. No gene is listed for this step.
(5) New starting compound: D-Ribulose 5-phosphate => L-3,4-Dihydroxybutan-2-one 4-phosphate. D-Ribulose 5-phosphate <=> L-3,4-Dihydroxybutan-2-one 4-phosphate + Formate (R07281, EC 4.1.99.12). Catalysed by 3,4-dihydroxy 2-butanone 4-phosphate synthase / GTP cyclohydrolase II: ribBA.
(6) 5-Amino-6-(1-D-ribitylamino)uracil + L-3,4-Dihydroxybutan-2-one 4-phosphate => 6,7-Dimethyl-8-(D-ribityl)lumazine. 5-Amino-6-(1-D-ribitylamino)uracil + L-3,4-Dihydroxybutan-2-one 4-phosphate <=> 6,7-Dimethyl-8-(D-ribityl)lumazine + 2 H2O + Orthophosphate (R04457, EC 2.5.1.78). Catalysed by 6,7-dimethyl-8-ribityllumazine synthase: ribH (LHA_1385).
(7) 6,7-Dimethyl-8-(D-ribityl)lumazine => Riboflavin. 2 6,7-Dimethyl-8-(D-ribityl)lumazine <=> Riboflavin + 5-Amino-6-(1-D-ribitylamino)uracil (R00066, EC 2.5.1.9). Catalysed by riboflavin synthase: ribE (LHA_1383).
(8) Riboflavin => FMN. ATP + Riboflavin <=> ADP + FMN (R00549, EC 2.7.1.26). Catalysed by riboflavin kinase / FMN adenylyltransferase: ribF (LHA_2155).
(9) FMN => FAD. ATP + FMN <=> Diphosphate + FAD (R00161, EC 2.7.7.2). Catalysed by riboflavin kinase / FMN adenylyltransferase: ribF.

## Further reactions
Dimethylallyl phosphate + Reduced FMN => Prenylated FMNH2. Dimethylallyl phosphate + Reduced FMN <=> Prenylated FMNH2 + Orthophosphate (R11225, EC 2.5.1.129). Catalysed by flavin prenyltransferase: LHA_2131.
Dimethylallyl diphosphate => Dimethylallyl phosphate. Dimethylallyl diphosphate + H2O <=> Dimethylallyl phosphate + Orthophosphate (R12896, EC 3.6.1.-). Catalysed by ADP-ribose diphosphatase: LHA_0083.
Prenol => Dimethylallyl phosphate. Prenol + ATP <=> Dimethylallyl phosphate + ADP (R12897, EC 2.7.1.-). Catalysed by hydroxyethylthiazole kinase: thiM (LHA_0414).

This pathway is Riboflavin metabolism - Legionella hackeliae.
KEGG pathway lha00740
Class: Metabolism > Metabolism of cofactors and vitamins
